A KEGG organism pathway
Organism: Glossina fuscipes (tsetse fly) (Eukaryotes > Animals > Insects > Diptera)
Genes are placed on KEGG's reference pathway by orthology. The organism may not use every step.

Interactions and regulation (reference wiring, genes placed by orthology):
* Key: -> activation, -| inhibition, => induced expression, =| repressed expression, --- binding, -+- dissociation, ..> indirect effect, -/- lost interaction, ... state change.
* arm is linked to alpha-Cat (relation type not given)
* Src64B -> Cortactin; Fak
* Cortactin -> shi
* mys -> Ilk
* Ilk phosphorylates Pax
* Pax -> 119631241 [ACTB_G1] group (119631241 [ACTB_G1], 119634396 [ACTB_G1], 119636123 [ACTB_G1], 119639662 [ACTB_G1], 119644028 [ACTB_G1])
* Pi3K21B/Pi3K92E -> Cdc42
* Cdc42 -> WASp
* WASp -> Arp2 group (Arp2, Arp3, Arpc5, Arpc4, Arpc3A, Arpc1, Arpc2, 119637384 [ARPC4])
* Arp2 group -> 119631241 [ACTB_G1] group
* Crk -> mbc
* mbc -> Rac2/Mtl/RhoL
* Ced-12 -> mbc
* Rho1 -> 119631241 [ACTB_G1] group
* Vinc -> 119631241 [ACTB_G1] group

Genes:
* arm (119637646): armadillo segment polarity protein isoform X1 [K02105]
* alpha-Cat (119632541): catenin alpha [K05691]
* Pi3K21B (119633187): phosphatidylinositol 3-kinase regulatory subunit gamma [K02649]
* Pi3K92E (119638878): phosphatidylinositol 4,5-bisphosphate 3-kinase catalytic subunit delta isoform [K00922; EC 2.7.1.153]
* Crk (119635297): adapter molecule Crk [K04438]
* mbc (119640154): dedicator of cytokinesis protein 1 isoform X1 [K13708]
* Cdc42 (119640607): cdc42 homolog [K04393]
* Rac2 (119631416): ras-related protein Rac1 [K04392]
* Mtl (119638763): ras-related C3 botulinum toxin substrate 1 [K04392]
* RhoL (119639162): ras-like GTP-binding protein RhoL isoform X1 [K04392]
* WASp (119640092): neural Wiskott-Aldrich syndrome protein [K23612]
* Arp2 (119639790): actin-related protein 2 isoform X1 [K17260]
* Arp3 (119645387): actin-related protein 3 [K18584]
* Arpc1 (119640614): actin-related protein 2/3 complex subunit 1A-B [K05757]
* Arpc2 (119640524): actin-related protein 2/3 complex subunit 2 [K05758]
* Arpc3A (119638545): actin-related protein 2/3 complex subunit 3 [K05756]
* 119637384: actin-related protein 2/3 complex subunit 4-like [K05755]
* Arpc4 (119642899): actin-related protein 2/3 complex subunit 4 [K05755]
* Arpc5 (119633688): actin-related protein 2/3 complex subunit 5-C [K05754]
* 119631241: actin-5C [K05692]
* 119634396: actin-87E [K05692]
* 119636123: actin-57B [K05692]
* 119639662: actin, indirect flight muscle [K05692]
* 119644028: actin-85C-like [K05692]
* Septin1 (119639248): septin-1 isoform X1 [K16942]
* 119633268: septin-2-like isoform X1 [K16939]
* Septin2 (119633550): septin-2 [K16939]
* Cbl (119645235): E3 ubiquitin-protein ligase CBL-B-B [K04707; EC 2.3.2.27]
* Shc (119631470): SHC-transforming protein 1 [K06279]
* shi (119644468): dynamin isoform X1 [K01528; EC 3.6.5.5]
* Chc (119645191): clathrin heavy chain [K04646]
* Cortactin (119639869): src substrate cortactin [K06106]
* Src64B (119631921): tyrosine-protein kinase Src64B [K05704; EC 2.7.10.2]
* Fak (119640243): focal adhesion kinase 1 isoform X1 [K05725; EC 2.7.10.2]
* Pax (119640651): paxillin isoform X1 [K05760]
* mys (119633107): integrin beta-PS isoform X1 [K05719]
* Ilk (119631496): integrin-linked protein kinase [K06272; EC 2.7.11.1]
* PolZ2 (119639230): mitotic spindle assembly checkpoint protein MAD2B [K13728]
* Ced-12 (119633298): engulfment and cell motility protein 1 [K12366]
* Rho1 (119636568): ras-like GTP-binding protein Rho1 isoform X1 [K04513]
* Vinc (119639376): vinculin [K05700]

The pathway described above: Bacterial invasion of epithelial cells - Glossina fuscipes (tsetse fly)
KEGG pathway gfs05100
Class: Human Diseases > Infectious disease: bacterial
